AGORA2 Klebsiella oxytoca CHS143: Unassigned
Organism: Klebsiella oxytoca CHS143
6 reactions and 13 genes.
Reactions are grouped by the subsystem they have in other AGORA2 strains.

- H+ + Oxaloacetate => CO2 + Pyruvate in the cytoplasm. Oxaloacetate Decarboxylase (EC 1.1.1.38, 1.1.1.40, 4.1.1.-, 4.1.1.3), encoded by Klebsiella_oxytoca_CHS143__.RAST.CDS.1176 or Klebsiella_oxytoca_CHS143__.RAST.CDS.5730 or Klebsiella_oxytoca_CHS143__.RAST.CDS.5729 or Klebsiella_oxytoca_CHS143__.RAST.CDS.1175 or Klebsiella_oxytoca_CHS143__.RAST.CDS.5728 or Klebsiella_oxytoca_CHS143__.RAST.CDS.1174.
- ATP + H+ + Propionate => Propinol adenylate + Diphosphate in the cytoplasm. Propanoate:CoA ligase (AMP-forming) irreversible, encoded by Klebsiella_oxytoca_CHS143__.RAST.CDS.727 or Klebsiella_oxytoca_CHS143__.RAST.CDS.4095.
- Propinol adenylate + CoA <=> AMP + H+ + Propanoyl-CoA in the cytoplasm. Propinol Adenylate:Coa Ligase (AMP-Forming) Ec:6.2.1.17 Ec:6.2.1.1, encoded by Klebsiella_oxytoca_CHS143__.RAST.CDS.4095 or Klebsiella_oxytoca_CHS143__.RAST.CDS.727.
- ATP + D-glycerate => 3-Phospho-D-glycerate + ADP + H+ in the cytoplasm. ATP:(R)-Glycerate 3-Phosphotransferase Ec:2.7.1.31, encoded by Klebsiella_oxytoca_CHS143__.RAST.CDS.4987 or Klebsiella_oxytoca_CHS143__.RAST.CDS.5154 or Klebsiella_oxytoca_CHS143__.RAST.CDS.1729 or Klebsiella_oxytoca_CHS143__.RAST.CDS.5625.
- Isocitrate + NADP+ <=> oxalatosuccinate(3-) + H+ + NADPH in the cytoplasm. Isocitrate:NADP+ Oxidoreductase (Decarboxylating) Ec:1.1.1.42, encoded by Klebsiella_oxytoca_CHS143__.RAST.CDS.2631.
- oxalatosuccinate(3-) + H+ => 2-Oxoglutarate + CO2 in the cytoplasm. Oxalosuccinate:NADP+ Oxidoreductase (Decarboxylating) Ec:1.1.1.42, encoded by Klebsiella_oxytoca_CHS143__.RAST.CDS.2631.